Arginine biosynthesis in Candidatus Phycorickettsia trachydisci

Genome GCF_003015145.1 (Alphaproteobacteria); 2 of 12 orthologous groups present.

- ArgB, N-acetylglutamate kinase (COG0548; EC 2.7.2.8): phytr_RS04870 (WP_158706872.1, 306 aa)
  N-acetyl-L-glutamate + ATP = N-acetyl-L-glutamyl 5-phosphate + ADP
- ArgE, Acetylornithine deacetylase (COG0624; EC 3.5.1.16): phytr_RS02715 (WP_106874358.1, 382 aa), phytr_RS03725 (WP_106874544.1, 384 aa)
  N(2)-acetyl-L-ornithine + H2O = L-ornithine + acetate
Not found in this genome: ArgA (COG1246), ArgJ (COG1364), ArgC (COG0002), ArgD (COG0160), ArgD (COG4992), CarA (COG0505), CarB (COG0458), ArgF (COG0078), ArgG (COG0137), ArgH (COG0165)
